MapMan bin: Photosynthesis > photophosphorylation > ATP synthase complex > peripheral CF1 subcomplex
Species: Ostreococcus lucimarinus
Database: MapMan bin assignment (Mercator4 X4, Ensembl Plants 39)
Identifier: 1.1.9.2
Parent bin: Photosynthesis > photophosphorylation > ATP synthase complex
Child terms with annotated genes: Photosynthesis > photophosphorylation > ATP synthase complex > peripheral CF1 subcomplex > subunit gamma (1); Photosynthesis > photophosphorylation > ATP synthase complex > peripheral CF1 subcomplex > subunit delta (1)

Photosynthesis > photophosphorylation > ATP synthase complex > peripheral CF1 subcomplex > subunit gamma (1):
OSTLU_24766

Photosynthesis > photophosphorylation > ATP synthase complex > peripheral CF1 subcomplex > subunit delta (1):
OSTLU_32540
